Polyketide sugar unit biosynthesis - Halopseudomonas pelagia
KEGG pathway hpeg00523
Organism: Halopseudomonas pelagia (Prokaryotes > Bacteria > other Gammaproteobacteria > Halopseudomonas)
Genes are placed on KEGG's reference pathway by orthology. The organism may not use every step.
Class: Metabolism > Metabolism of terpenoids and polyketides

Reactions:
- dTDP-4-oxo-6-deoxy-D-glucose <=> dTDP-4-dehydro-beta-L-rhamnose (R06514, EC 5.1.3.13). Catalysed by dTDP-4-dehydrorhamnose 3,5-epimerase: rfbC (EAO82_20320).
- dTDP-4-dehydro-beta-L-rhamnose => dTDP-L-rhamnose. dTDP-L-rhamnose + NADP+ <=> dTDP-4-dehydro-beta-L-rhamnose + NADPH + H+ (R02777, EC 1.1.1.133). Catalysed by dTDP-4-dehydrorhamnose reductase: EAO82_15835, EAO82_03725.
